Pyrimidine synthesis in Anaerobaculum hydrogeniformans OS1 ATCC BAA 1850
Subsystem of AGORA2 Anaerobaculum hydrogeniformans OS1 ATCC BAA 1850, a genome-scale metabolic model of Anaerobaculum hydrogeniformans OS1 ATCC BAA 1850, version 2.01. It holds 13 reactions and 18 genes.

- 2 ATP + L-glutamine + Water + Bicarbonate → 2 ADP + Carbamoyl phosphate + L-glutamate + 2 proton + hydrogenphosphate in the cytosol. Carbamoyl-Phosphate Synthase (Glutamine-Hydrolysing) (EC 6.3.5.5), encoded by 592015.5.709_1.peg. Rhea 18636; KEGG R00575; MetaNetX MNXR96485.
- L-aspartate + Carbamoyl phosphate → N-Carbamoyl-L-aspartate + proton + hydrogenphosphate in the cytosol. aspartate carbamoyltransferase (EC 2.1.3.2), encoded by 592015.5.931_5.peg. Rhea 20016; KEGG R01397; MetaNetX MNXR96080.
- (S)-dihydroorotate + Water ⇌ N-Carbamoyl-L-aspartate + proton in the cytosol. Dihydroorotase (EC 3.5.2.3), encoded by 592015.5.930_6.peg. Rhea 24299; KEGG R01993; MetaNetX MNXR97428.
- ATP + L-glutamine + Water + UTP → ADP + CTP + L-glutamate + 2 proton + hydrogenphosphate in the cytosol. CTP Synthase (Glutamine) (EC 6.3.4.2), encoded by 592015.5.1474_19.peg. Rhea 26429; KEGG R00573; MetaNetX MNXR96945.
- (S)-dihydroorotate + Fumarate → Orotate + Succinate in the cytosol. Fumarate dependent DHORD (EC 1.3.98.1), encoded by 592015.5.1332_9.peg or 592015.5.928_9.peg or 592015.5.929_8.peg.
- Orotate + 5-Phospho-alpha-D-ribose 1-diphosphate → Orotidine 5-phosphate + Diphosphate in the cytosol. Orotidine-5-phosphate pyrophosphate phosphoribosyltransferase (EC 2.4.2.10), encoded by 592015.5.926_13.peg. MetaNetX MNXR69599.
- proton + Orotidine 5-phosphate → Carbon dioxide + UMP in the cytosol. Orotidine-5-Phosphate Decarboxylase (EC 4.1.1.23), encoded by 592015.5.927_14.peg. Rhea 11599; KEGG R00965; MetaNetX MNXR102190.
- (S)-dihydroorotate + O2 → Hydrogen peroxide + Orotate in the cytosol. (S)-Dihydroorotateoxygen oxidoreductase (EC 1.3.3.1), encoded by 592015.5.peg.1332 and 592015.5.peg.928 and 592015.5.peg.929. MetaNetX MNXR1569.
- GTP + Thymidine → dTMP + GDP + proton in the cytosol. thymidine kinase GTPThymidine (EC 2.7.1.21), no gene assigned.
- ATP + Uridine → ADP + proton + UMP in the cytosol. Uridine Kinase (ATP:Uridine) (EC 2.7.1.213, 2.7.1.48), encoded by 592015.5.peg.1626. KEGG R00964; MetaNetX MNXR105162.
- GTP + Uridine → GDP + proton + UMP in the cytosol. uridine kinase (GTP:Uridine) (EC 2.7.1.48), encoded by 592015.5.peg.1626. KEGG R00968; MetaNetX MNXR105163.
- ITP(3-) + Uridine → proton + IDP(3-) + UMP in the cytosol. uridine kinase (ITP:Uridine) (EC 2.7.1.48), encoded by 592015.5.peg.1626. KEGG R00970; MetaNetX MNXR105164.
- alpha-D-Ribose 5-phosphate + uracil ⇌ Water + Pseudouridine 5-phosphate in the cytosol. yUMP synthetase (EC 4.2.1.70), encoded by (592015.5.peg.1065 and 592015.5.peg.531) or (592015.5.peg.2233 and 592015.5.peg.524 and 592015.5.peg.551). MetaNetX MNXR70083.